One subsystem of Gemmobacter-aquarius (paromita98/RECONSTRUCTION-OF-GENOME-SCALE-METABOLIC-MODEL), a genome-scale metabolic model of Paragemmobacter aquarius: 3 reactions.

reaction | equation | compartment | EC | gene rule | PMID
rxn03721 | H2O + DNTP <=> H+ + PNP + DETP | cytosol | 3.1.8.1 | - | -
rxn03837 | H2O + Paraoxon <=> H+ + PNP + Diethylphosphoric acid | cytosol | 3.1.8.1 | - | -
rxn11584 | H2O + Aryl dialkyl phosphate <=> H+ + Phenol + Dialkyl phosphate | cytosol | 3.1.8.1 | - | -

Subsystem: parathion degradation